Organism: Marinobacter profundi. Proteins placed by automatic annotation (unreviewed entries).

Member: apolipoprotein N-acyltransferase (EC 2.3.1.269). Genes: lnt (CLH61_13700, A0A2G1UIP1)
  N-terminal S-1,2-diacyl-sn-glyceryl-L-cysteinyl-[lipoprotein] + a glycerophospholipid = N-acyl-S-1,2-diacyl-sn-glyceryl-L-cysteinyl-[lipoprotein] + a 2-acyl-sn-glycero-3-phospholipid + H(+) [RHEA:48228]

Pathway: lipoprotein biosynthesis (N-acyl transfer) (protein modification) in Marinobacter profundi.
